A KEGG organism pathway
Organism: Mucilaginibacter xinganensis (Prokaryotes > Bacteria > Bacteroidota > Mucilaginibacter)
Genes are placed on KEGG's reference pathway by orthology. The organism may not use every step.

Reactions
* L-Selenocysteine => L-Alanine + Hydrogen selenide. L-Selenocysteine + Reduced acceptor <=> Hydrogen selenide + L-Alanine + Acceptor (R03599, EC 4.4.1.16). Catalysed by cysteine desulfurase / selenocysteine lyase: MuYL_2055.
* Hydrogen selenide => Selenophosphoric acid. ATP + Hydrogen selenide + H2O <=> AMP + Selenophosphoric acid + Orthophosphate (R03595, EC 2.7.9.3). Catalysed by selenide, water dikinase: MuYL_0118.
* Selenate => Adenylyl selenate. ATP + Selenate <=> Diphosphate + Adenylyl selenate (R04929, EC 2.7.7.4). Catalysed by sulfate adenylyltransferase subunit 1: MuYL_2610; sulfate adenylyltransferase subunit 2: MuYL_2611.
* Se-Methyl-L-selenocysteine => Methaneselenol. Se-Methyl-L-selenocysteine + H2O <=> Pyruvate + Ammonia + Methaneselenol (R09366, EC 4.4.1.1). Catalysed by cystathionine gamma-lyase: MuYL_2164.
* L-Selenocysteine => L-Selenocystathionine. O-Phosphorylhomoserine + L-Selenocysteine <=> L-Selenocystathionine + Orthophosphate (R04944, EC 2.5.1.48). Catalysed by cystathionine gamma-synthase: MuYL_2733.
* Selenohomocysteine => L-Selenomethionine. Selenohomocysteine + 5-Methyltetrahydropteroyltri-L-glutamate <=> L-Selenomethionine + Tetrahydropteroyltri-L-glutamate (R09365, EC 2.1.1.13, 2.1.1.14). Catalysed by 5-methyltetrahydrofolate--homocysteine methyltransferase: MuYL_3617; 5-methyltetrahydropteroyltriglutamate--homocysteine methyltransferase: MuYL_3831.
* L-Selenomethionine => Methaneselenol. L-Selenomethionine + H2O <=> Methaneselenol + Ammonia + 2-Oxobutanoate (R04770, EC 4.4.1.1). Catalysed by cystathionine gamma-lyase: MuYL_2164.
* L-Selenomethionine => Selenomethionyl-tRNA(Met). ATP + L-Selenomethionine + tRNA(Met) <=> AMP + Diphosphate + Selenomethionyl-tRNA(Met) (R04773, EC 6.1.1.10). Catalysed by methionyl-tRNA synthetase: MuYL_0649.
* L-Selenocysteine => L-Selenocystathionine. O-Succinyl-L-homoserine + L-Selenocysteine <=> L-Selenocystathionine + Succinate (R04946, EC 2.5.1.48). Catalysed by cystathionine gamma-synthase: MuYL_2733.
* Selenite => Hydrogen selenide. Hydrogen selenide + 3 NADP+ + 3 H2O <=> Selenite + 3 NADPH + 5 H+ (R03596, EC 1.8.1.9). Catalysed by thioredoxin reductase (NADPH): MuYL_1003, MuYL_1130, MuYL_2588.
* Methylselenic acid => Methaneselenol. 2 NADPH + 2 H+ + Methylselenic acid <=> 2 NADP+ + 2 H2O + Methaneselenol (R09372, EC 1.8.1.9). Catalysed by thioredoxin reductase (NADPH): MuYL_1003, MuYL_1130, MuYL_2588.

Name of this pathway: Selenocompound metabolism - Mucilaginibacter xinganensis
KEGG pathway muc00450
Class: Metabolism > Metabolism of other amino acids
